Organism: Candidatus Pseudothioglobus singularis PS1. Proteins placed by automatic annotation (unreviewed entries).

Sub-pathway: 7,8-dihydroneopterin triphosphate from GTP
Step 1 of 1: GTP cyclohydrolase I (EC 3.5.4.16). Genes: folE2 (W908_06570, A0A0M4M0S5)
  GTP + H2O = 7,8-dihydroneopterin 3'-triphosphate + formate + H(+) [RHEA:17473]

Pathway: 7,8-dihydroneopterin triphosphate biosynthesis (cofactor biosynthesis) in Candidatus Pseudothioglobus singularis PS1.
